Organism: Oryza sativa Japonica Group
Source: MapMan bin assignment (MapMan store resource 541)

Glucan, water dikinase (1):
- LOC4341105 (alpha-glucan water dikinase, chloroplastic)

Phosphoglucan, water dikinase (1):
LOC4352028

Regulatory protein (ESV1) of dikinase activities (1):
CEBIP

Regulatory protein (1):
- LOC4350800 (protein LIKE EARLY STARVATION, chloroplastic)

MapMan bin: Carbohydrate metabolism > starch metabolism > degradation > phosphorylation
Identifier: 3.2.3.1
Parent bin: Carbohydrate metabolism > starch metabolism > degradation
Child terms with annotated genes: Carbohydrate metabolism > starch metabolism > degradation > phosphorylation > glucan, water dikinase (GWD) (1); Carbohydrate metabolism > starch metabolism > degradation > phosphorylation > phosphoglucan, water dikinase (PWD) (1); Carbohydrate metabolism > starch metabolism > degradation > phosphorylation > regulatory protein (ESV1) of dikinase activities (1); Carbohydrate metabolism > starch metabolism > degradation > phosphorylation > regulatory protein (LESV) (1)
